Organism: Rheinheimera lutimaris. Proteins placed by automatic annotation (unreviewed entries).

Sub-pathway: IMP from 5-formamido-1-(5-phospho-D-ribosyl)imidazole-4-carboxamide
Step 1 of 1: IMP cyclohydrolase (EC 3.5.4.10); phosphoribosylaminoimidazolecarboxamide formyltransferase (EC 2.1.2.3). Genes: purH (HRH59_17820, A0A7Y5EJB2)
  IMP + H2O = 5-formamido-1-(5-phospho-D-ribosyl)imidazole-4-carboxamide [RHEA:18445]
  (6R)-10-formyltetrahydrofolate + 5-amino-1-(5-phospho-beta-D-ribosyl)imidazole-4-carboxamide = 5-formamido-1-(5-phospho-D-ribosyl)imidazole-4-carboxamide + (6S)-5,6,7,8-tetrahydrofolate [RHEA:22192]

Sub-pathway: N(1)-(5-phospho-D-ribosyl)glycinamide from 5-phospho-alpha-D-ribose 1-diphosphate
Step 1 of 2: amidophosphoribosyltransferase (EC 2.4.2.14). Genes: purF (HRH59_14995, A0A7Y5ASS6)
  5-phospho-beta-D-ribosylamine + L-glutamate + diphosphate = 5-phospho-alpha-D-ribose 1-diphosphate + L-glutamine + H2O [RHEA:14905]
Step 2 of 2: phosphoribosylamine--glycine ligase (EC 6.3.4.13). Genes: purD (HRH59_17850, A0A7Y5AUW3)
  5-phospho-beta-D-ribosylamine + glycine + ATP = N(1)-(5-phospho-beta-D-ribosyl)glycinamide + ADP + phosphate + H(+) [RHEA:17453]

Sub-pathway: N(2)-formyl-N(1)-(5-phospho-D-ribosyl)glycinamide from N(1)-(5-phospho-D-ribosyl)glycinamide (10-formyl THF route)
Step 1 of 1: phosphoribosylglycinamide formyltransferase 1 (EC 2.1.2.2). Genes: purN (HRH59_09230, A0A7Y5AQM5)
  N(1)-(5-phospho-beta-D-ribosyl)glycinamide + (6R)-10-formyltetrahydrofolate = N(2)-formyl-N(1)-(5-phospho-beta-D-ribosyl)glycinamide + (6S)-5,6,7,8-tetrahydrofolate + H(+) [RHEA:15053]

Sub-pathway: N(2)-formyl-N(1)-(5-phospho-D-ribosyl)glycinamide from N(1)-(5-phospho-D-ribosyl)glycinamide (formate route)
Step 1 of 1: phosphoribosylglycinamide formyltransferase 2 (EC 6.3.1.21). Genes: purT (HRH59_07970, A0A7Y5EHJ7)
  N(1)-(5-phospho-beta-D-ribosyl)glycinamide + formate + ATP = N(2)-formyl-N(1)-(5-phospho-beta-D-ribosyl)glycinamide + ADP + phosphate + H(+) [RHEA:24829]

Sub-pathway: 5-amino-1-(5-phospho-D-ribosyl)imidazole from N(2)-formyl-N(1)-(5-phospho-D-ribosyl)glycinamide
Step 1 of 2: phosphoribosylformylglycinamidine synthase (EC 6.3.5.3). Genes: purL (HRH59_17450, A0A7Y5EJ69)
  N(2)-formyl-N(1)-(5-phospho-beta-D-ribosyl)glycinamide + L-glutamine + ATP + H2O = 2-formamido-N(1)-(5-O-phospho-beta-D-ribosyl)acetamidine + L-glutamate + ADP + phosphate + H(+) [RHEA:17129]
Step 2 of 2: phosphoribosylformylglycinamidine cyclo-ligase (EC 6.3.3.1). Genes: purM (HRH59_09235, A0A7Y5ARH9)
  2-formamido-N(1)-(5-O-phospho-beta-D-ribosyl)acetamidine + ATP = 5-amino-1-(5-phospho-beta-D-ribosyl)imidazole + ADP + phosphate + H(+) [RHEA:23032]

Sub-pathway: 5-amino-1-(5-phospho-D-ribosyl)imidazole-4-carboxylate from 5-amino-1-(5-phospho-D-ribosyl)imidazole (N5-CAIR route)
Step 1 of 2: 5-(carboxyamino)imidazole ribonucleotide synthase (EC 6.3.4.18). Genes: purK (HRH59_17730, A0A7Y5ATQ2)
  5-amino-1-(5-phospho-beta-D-ribosyl)imidazole + hydrogencarbonate + ATP = 5-carboxyamino-1-(5-phospho-D-ribosyl)imidazole + ADP + phosphate + 2 H(+) [RHEA:19317]
Step 2 of 2: 5-(carboxyamino)imidazole ribonucleotide mutase (EC 5.4.99.18). Genes: purE (HRH59_17725, A0A7Y5ATQ1)
  5-carboxyamino-1-(5-phospho-D-ribosyl)imidazole + H(+) = 5-amino-1-(5-phospho-D-ribosyl)imidazole-4-carboxylate [RHEA:13193]

Sub-pathway: 5-amino-1-(5-phospho-D-ribosyl)imidazole-4-carboxamide from 5-amino-1-(5-phospho-D-ribosyl)imidazole-4-carboxylate
Step 1 of 2: phosphoribosylaminoimidazolesuccinocarboxamide synthase (EC 6.3.2.6). Genes: purC (HRH59_02450, A0A7Y5ANT6)
  5-amino-1-(5-phospho-D-ribosyl)imidazole-4-carboxylate + L-aspartate + ATP = (2S)-2-[5-amino-1-(5-phospho-beta-D-ribosyl)imidazole-4-carboxamido]succinate + ADP + phosphate + 2 H(+) [RHEA:22628]
Step 2 of 2: adenylosuccinate lyase (EC 4.3.2.2). Genes: purB (HRH59_02865, A0A7Y5AN85)
  (2S)-2-[5-amino-1-(5-phospho-beta-D-ribosyl)imidazole-4-carboxamido]succinate = 5-amino-1-(5-phospho-beta-D-ribosyl)imidazole-4-carboxamide + fumarate [RHEA:23920]
  N(6)-(1,2-dicarboxyethyl)-AMP = fumarate + AMP [RHEA:16853]

Sub-pathway: formate from 10-formyl-5,6,7,8-tetrahydrofolate
Step 1 of 1: formyltetrahydrofolate deformylase (EC 3.5.1.10). Genes: purU (HRH59_07305, A0A7Y5EI45)
  (6R)-10-formyltetrahydrofolate + H2O = (6S)-5,6,7,8-tetrahydrofolate + formate + H(+) [RHEA:19833]

Pathway: IMP biosynthesis via de novo pathway (purine metabolism) in Rheinheimera lutimaris.
